Amino acid metabolism > degradation > cysteine > mercaptopyruvate sulfurtransferase
Erigeron canadensis, MapMan bin assignment (PLAZA 5.0)

Identifier: 4.2.6.1
Parent bin: Amino acid metabolism > degradation > cysteine

Genes assigned to this bin (1):
- ECA236G3562
